ATP-dependent chromatin remodeling - Conger conger (European conger)
KEGG pathway ccog03082
Organism: Conger conger (European conger) (Eukaryotes > Animals > Fishes > other Teleostei)
The steps and any description are KEGG's general ones. This genome's genes are matched to them by orthology.
Class: Genetic Information Processing > Chromosome

## Genes
- pole3 (133140435): (RefSeq) DNA polymerase epsilon subunit 3 [K02326; EC 2.7.7.7]
- ruvbl1 (133138959): (RefSeq) ruvB-like 1 [K04499; EC 5.6.2.4]
- uchl5 (133126777): ubiquitin carboxyl-terminal hydrolase L5 [K05610; EC 3.4.19.12]
- 133113998: actin, cytoplasmic 1 [K05692]
- 133114977: actin, cytoplasmic 1-like [K05692]
- 133128682: histone deacetylase 2 [K06067; EC 3.5.1.98]
- 133132752: histone deacetylase 1-like [K06067; EC 3.5.1.98]
- hdac1 (133136435): (RefSeq) histone deacetylase 1 [K06067; EC 3.5.1.98]
- trrap (133116468): (RefSeq) transformation/transcription domain-associated protein isoform X1 [K08874]
- yy1a (133124239): (RefSeq) transcriptional repressor protein YY1a [K09201]
- 133128328: transcriptional repressor protein YY1-like [K09201]
- rbbp7 (133125273): (RefSeq) histone-binding protein RBBP7 isoform X1 [K10752]
- 133129726: histone-binding protein RBBP4-like isoform X1 [K10752]
- rbbp4 (133136921): (RefSeq) histone-binding protein RBBP4 [K10752]
- 133105572: histone H2A.V [K11251]
- 133109827: histone H2A-like [K11251]
- 133110953: histone H2AX isoform X1 [K11251]
- 133111209: LOW QUALITY PROTEIN: uncharacterized protein LOC133111209 [K11251]
- 133111210: histone H2AX-like [K11251]
- 133111234: histone H2A-like [K11251]
- 133111235: histone H2A-like [K11251]
- 133111236: histone H2A-like [K11251]
- 133111237: histone H2A-like [K11251]
- 133111238: histone H2A-like [K11251]
- 133111240: histone H2A-like [K11251]
- 133111280: histone H2AX-like [K11251]
- 133111282: histone H2AX-like [K11251]
- 133112035: histone H2AX-like [K11251]
- 133112047: histone H2A-like [K11251]
- 133112048: histone H2A-like [K11251]
- 133112049: histone H2A-like [K11251]
- 133112050: histone H2A-like [K11251]
- 133112051: histone H2A-like [K11251]
- 133112052: histone H2A-like [K11251]
- 133112053: histone H2A-like [K11251]
- 133118700: core histone macro-H2A.2 [K11251]
- 133130621: histone H2A.Z-like [K11251]
- 133132261: histone H2A-like [K11251]
- 133132471: core histone macro-H2A.1 [K11251]
- 133132563: histone H2AX [K11251]
- 133132725: histone H2A [K11251]
- 133135459: histone H2A.Z [K11251]
- 133136420: late histone H2A.2.2 [K11251]
- 133136421: late histone H2A.2.2-like [K11251]
- 133136422: histone H2A-like [K11251]
- 133141191: histone H2A.V [K11251]
- 133142155: histone H2A-like [K11251]
- kat5b (133123718): (RefSeq) histone acetyltransferase KAT5b isoform X1 [K11304; EC 2.3.1.48]
- 133132834: histone acetyltransferase KAT5 [K11304; EC 2.3.1.48]
- 133119072: inhibitor of growth protein 3-like isoform X1 [K11319]
- ing3 (133135252): (RefSeq) inhibitor of growth protein 3 [K11319]
- ep400 (133140170): (RefSeq) E1A-binding protein p400 isoform X1 [K11320; EC 5.6.2.-]
- brd8b (133124945): (RefSeq) bromodomain-containing protein 8 isoform X1 [K11321]
- brd8a (133133939): (RefSeq) bromodomain-containing protein 8 isoform X1 [K11321]
- epc2 (133124018): (RefSeq) enhancer of polycomb homolog 2 isoform X1 [K11322]
- 133127031: enhancer of polycomb homolog 1-like isoform X1 [K11322]
- 133137194: enhancer of polycomb homolog 1-like isoform X1 [K11322]
- dmap1 (133125726): (RefSeq) DNA methyltransferase 1-associated protein 1 isoform X1 [K11324]
- 133128626: DNA methyltransferase 1-associated protein 1-like [K11324]
- ruvbl2 (133133069): (RefSeq) ruvB-like 2 [K11338; EC 5.6.2.3]
- morf4l1 (133111475): (RefSeq) mortality factor 4-like protein 1 isoform X1 [K11339]
- actl6a (133127471): (RefSeq) actin-like protein 6A isoform X1 [K11340]
- yeats4 (133119147): (RefSeq) YEATS domain-containing protein 4 [K11341]
- 133109287: MRG/MORF4L-binding protein-like isoform X1 [K11343]
- mrgbp (133139300): (RefSeq) MRG/MORF4L-binding protein isoform X1 [K11343]
- meaf6 (133136317): (RefSeq) chromatin modification-related protein MEAF6 isoform X1 [K11344]
- mbd2 (133141761): (RefSeq) methyl-CpG-binding domain protein 2 [K11590]
- mbd3b (133126298): (RefSeq) methyl-CpG-binding domain protein 3b isoform X1 [K11591]
- mbd3a (133128023): (RefSeq) methyl-CpG-binding domain protein 3a isoform X1 [K11591]
- chd3 (133125275): (RefSeq) chromodomain-helicase-DNA-binding protein 3 isoform X1 [K11642; EC 5.6.2.-]
- 133133812: chromodomain-helicase-DNA-binding protein 3-like isoform X1 [K11642; EC 5.6.2.-]
- chd4b (133124610): (RefSeq) chromodomain-helicase-DNA-binding protein 4 isoform X1 [K11643; EC 5.6.2.-]
- 133137864: chromodomain-helicase-DNA-binding protein 4-like isoform X1 [K11643; EC 5.6.2.-]
- 133114339: transcription activator BRG1-like isoform X1 [K11647; EC 5.6.2.-]
- 133118211: transcription activator BRG1 isoform X1 [K11647; EC 5.6.2.-]
- smarca2 (133140043): (RefSeq) probable global transcription activator SNF2L2 isoform X1 [K11647; EC 5.6.2.-]
- smarcb1a (133141336): (RefSeq) SWI/SNF-related matrix-associated actin-dependent regulator of chromatin subfamily B member 1-A isoform X1 [K11648]
- smarcb1b (133141952): (RefSeq) SWI/SNF-related matrix-associated actin-dependent regulator of chromatin subfamily B member 1b isoform X1 [K11648]
- smarcc2 (133109498): (RefSeq) SWI/SNF complex subunit SMARCC2 [K11649]
- 133130452: SWI/SNF complex subunit SMARCC1-like isoform X1 [K11649]
- 133136673: SWI/SNF complex subunit SMARCC1-like isoform X1 [K11649]
- 133109848: SWI/SNF-related matrix-associated actin-dependent regulator of chromatin subfamily D member 1-like [K11650]
- smarcd2 (133121522): (RefSeq) SWI/SNF-related matrix-associated actin-dependent regulator of chromatin subfamily D member 2 [K11650]
- 133125838: SWI/SNF-related matrix-associated actin-dependent regulator of chromatin subfamily D member 3 isoform X1 [K11650]
- 133137588: SWI/SNF-related matrix-associated actin-dependent regulator of chromatin subfamily D member 3-like isoform X1 [K11650]
- 133138526: SWI/SNF-related matrix-associated actin-dependent regulator of chromatin subfamily D member 1-like [K11650]
- smarce1 (133115255): (RefSeq) SWI/SNF-related matrix-associated actin-dependent regulator of chromatin subfamily E member 1 isoform X1 [K11651]
- actl6b (133124329): (RefSeq) actin-like protein 6B [K11652]
- 133125280: AT-rich interactive domain-containing protein 1A-like [K11653]
- arid1b (133128651): (RefSeq) AT-rich interactive domain-containing protein 1B [K11653]
- arid1ab (133136584): (RefSeq) AT-rich interactive domain-containing protein 1A [K11653]
- 133141430: AT-rich interactive domain-containing protein 1B-like [K11653]
- smarca5 (133134824): (RefSeq) SWI/SNF-related matrix-associated actin-dependent regulator of chromatin subfamily A member 5 [K11654; EC 5.6.2.-]
- baz1a (133128057): (RefSeq) bromodomain adjacent to zinc finger domain protein 1A isoform X1 [K11655]
- chrac1 (133137976): (RefSeq) chromatin accessibility complex protein 1 [K11656]
- rsf1a (133107278): (RefSeq) remodeling and spacing factor 1 isoform X1 [K11657]
- rsf1b.1 (133133841): (RefSeq) remodeling and spacing factor 1 [K11657]
- 133108045: tyrosine-protein kinase BAZ1B-like [K11658]
- baz1b (133132703): (RefSeq) tyrosine-protein kinase BAZ1B [K11658]
- 133107945: metastasis-associated protein MTA1-like isoform X1 [K11660]
- 133117910: metastasis-associated protein MTA3-like isoform X1 [K11660]
- 133121465: metastasis-associated protein MTA3-like [K11660]
- mta2 (133123869): (RefSeq) metastasis-associated protein MTA2 [K11660]
- 133132413: metastasis-associated protein MTA2-like [K11660]
- mta1 (133140243): (RefSeq) LOW QUALITY PROTEIN: metastasis-associated protein MTA1 [K11660]
- srcap (133121793): (RefSeq) helicase SRCAP isoform X1 [K11661; EC 5.6.2.-]
- actr6 (133135347): (RefSeq) actin-related protein 6 [K11662]
- znhit1 (133132332): (RefSeq) zinc finger HIT domain-containing protein 1 [K11663]
- vps72b (133136636): (RefSeq) vacuolar protein sorting-associated protein 72 homolog [K11664]
- ino80 (133128124): (RefSeq) chromatin-remodeling ATPase INO80 [K11665; EC 5.6.2.-]
- ino80b (133135229): (RefSeq) INO80 complex subunit B [K11666]
- 133117125: INO80 complex subunit D-like isoform X1 [K11668]
- 133124352: INO80 complex subunit D-like [K11668]
- ino80e (133136083): (RefSeq) INO80 complex subunit E isoform X1 [K11669]
- tfpt (133136818): (RefSeq) TCF3 fusion partner [K11670]
- nfrkb (133132715): (RefSeq) nuclear factor related to kappa-B-binding protein [K11671]
- actr5 (133139250): (RefSeq) actin-related protein 5 [K11672]
- actr8 (133138714): (RefSeq) actin-related protein 8 isoform X1 [K11673]
- mcrs1 (133138800): (RefSeq) microspherule protein 1 [K11674]
- brd7 (133111633): (RefSeq) bromodomain-containing protein 7 isoform X1 [K11723]
- smarca1 (133132829): (RefSeq) probable global transcription activator SNF2L1 [K11727; EC 5.6.2.-]
- bptf (133117983): (RefSeq) nucleosome-remodeling factor subunit BPTF isoform X1 [K11728]
- pbrm1 (133110486): (RefSeq) protein polybromo-1 isoform X1 [K11757]
- pbrm1l (133138983): (RefSeq) polybromo 1, like isoform X1 [K11757]
- arid2 (133134720): (RefSeq) AT-rich interactive domain-containing protein 2 [K11765]
- 133124751: zinc finger protein ubi-d4-like [K13196]
- 133132835: zinc finger protein ubi-d4-like isoform X1 [K13196]
- 133109451: bromodomain adjacent to zinc finger domain protein 2A-like [K15224]
- 133139497: LOW QUALITY PROTEIN: bromodomain adjacent to zinc finger domain protein 2A-like [K15224]
- 133110349: calcium-responsive transactivator-like isoform X1 [K15623]
- 133126790: protein SSXT-like isoform X1 [K15623]
- 133137049: protein SSXT-like isoform X1 [K15623]
- 133139638: calcium-responsive transactivator-like isoform X1 [K15623]
- brd9 (133139438): (RefSeq) bromodomain-containing protein 9 isoform X1 [K22184]
- phf10 (133118228): (RefSeq) PHD finger protein 10 [K22197]
- dpf1 (133108361): (RefSeq) zinc finger protein neuro-d4 [K22198]
- 133123749: zinc finger protein DPF3 isoform X1 [K22198]
- 133129661: zinc finger protein DPF3-like isoform X1 [K22198]
- 133122729: transcriptional repressor p66-beta-like isoform X1 [K23194]
- gatad2ab (133127097): (RefSeq) LOW QUALITY PROTEIN: GATA zinc finger domain containing 2Ab [K23194]
- 133129616: transcriptional repressor p66-alpha-like [K23194]
- 133137722: transcriptional repressor p66-beta-like [K23194]
- phf6 (133124776): (RefSeq) PHD finger protein 6 [K23310]
- 133133149: PHD finger protein 6-like [K23310]
- zgc:92664 (133124081): (RefSeq) chromatin complexes subunit BAP18 isoform X1 [K23406]
- bacc1 (133133003): (RefSeq) LOW QUALITY PROTEIN: chromatin complexes subunit BAP18 [K23406]
- 133105511: B-cell CLL/lymphoma 7 protein family member A-like isoform X1 [K25605]
- 133107652: B-cell CLL/lymphoma 7 protein family member B-A-like [K25605]
- bcl7ba (133132751): (RefSeq) B-cell CLL/lymphoma 7 protein family member B-A isoform X1 [K25605]
- bcl7a (133140680): (RefSeq) B-cell CLL/lymphoma 7 protein family member A [K25605]
- bicra (133108437): (RefSeq) BRD4-interacting chromatin-remodeling complex-associated protein isoform X1 [K25612]
- 133132154: BRD4-interacting chromatin-remodeling complex-associated protein-like isoform X1 [K25612]
- 133118553: BRD4-interacting chromatin-remodeling complex-associated protein-like [K25613]
- bicral (133122912): (RefSeq) BRD4-interacting chromatin-remodeling complex-associated protein-like [K25613]
- 133134487: chromatin remodeling regulator CECR2 [K25830]
- 133116948: bromodomain adjacent to zinc finger domain protein 2B-like [K26167]
- baz2ba (133123474): (RefSeq) bromodomain adjacent to zinc finger domain protein 2B [K26167]
- 133140452: cyclin-dependent kinase 2-associated protein 1-like [K26454]
- 133142283: cyclin-dependent kinase 2-associated protein 1 isoform X1 [K26454]
- cdk2ap2 (133130878): (RefSeq) cyclin-dependent kinase 2-associated protein 2 [K26455]
